Organism: Chryseobacterium bernardetii. Proteins placed by automatic annotation (unreviewed entries).

Member: UDP-glucose--hexose-1-phosphate uridylyltransferase (EC 2.7.7.12). Genes: EG339_15305 (A0A3G6T9H9)
  alpha-D-galactose 1-phosphate + UDP-alpha-D-glucose = alpha-D-glucose 1-phosphate + UDP-alpha-D-galactose [RHEA:13989]
Member: UDP-glucose 4-epimerase (EC 5.1.3.2). Genes: galE (EG339_14705, A0A3G6UC12)
  UDP-alpha-D-glucose = UDP-alpha-D-galactose [RHEA:22168]

Pathway: galactose metabolism (carbohydrate metabolism) in Chryseobacterium bernardetii.
